Organism: Capsella grandiflora
Source: PlantRegMap
Method: promoter motif matches that lie in conserved elements or pass the FunTFBS conservation filter

Targets with a functional binding site (FunTFBS) (6):
Cagra.0334s0016, Cagra.10304s0006, Cagra.10304s0007, Cagra.1383s0056, Cagra.1390s0020, Cagra.1905s0002

Targets with a motif in a conserved element (27):
Cagra.0050s0101 Cagra.0268s0025 Cagra.0483s0071 Cagra.0799s0073 Cagra.0964s0005 Cagra.0964s0006 Cagra.1225s0109 Cagra.1232s0007 Cagra.12385s0006 Cagra.1261s0010 Cagra.1365s0002 Cagra.1365s0051 Cagra.1508s0172 Cagra.1671s0036 Cagra.1696s0023 Cagra.1952s0030 Cagra.1961s0001 Cagra.20869s0004 Cagra.2240s0009 Cagra.2240s0010 Cagra.23907s0001 Cagra.2471s0043 Cagra.2519s0061 Cagra.3356s0041 Cagra.3364s0019
Cagra.4190s0013 Cagra.9490s0021

Regulon: Cagra.4553s0022 targets
